Other types of O-glycan biosynthesis in Aspergillus clavatus (strain ATCC 1007 / CBS 513.65 / DSM 816 / NCTC 3887 / NRRL 1)
Subsystem of Path2Models BMID000000141456, a genome-scale metabolic model of Aspergillus clavatus (strain ATCC 1007 / CBS 513.65 / DSM 816 / NCTC 3887 / NRRL 1). It holds 3 reactions and 4 genes.
The model assigns no subsystems; reactions are grouped by the KEGG pathway of their KEGG reaction, so a group may be only a fragment of its pathway. Arrows are two-way because the pipeline did not curate directions.

1. MNXR48822_i, EC 2.4.1.109
   Dolichyl phosphate D-mannose + Protein serine ⇌ MNXM7893 + Dolichyl phosphate  (intracellular)
   Genes: pmt2 [ACLA_026900] or pmt1 [ACLA_034400] or pmt4 [ACLA_057860]

2. MNXR61090_i, EC 2.4.1.-
   GDP(2-) + MNXM9253 ⇌ MNXM7893 + GDP-alpha-D-mannose  (intracellular)
   Genes: ACLA_013780

3. MNXR61091_i, EC 2.4.1.-
   GDP-alpha-D-mannose + MNXM9253 ⇌ GDP(2-) + MNXM9337  (intracellular)
   Genes: ACLA_013780

Genes: ACLA_013780, pmt2, pmt1, pmt4